L-phenylalanine biosynthesis in Pedobacter terrae

Class: Amino-acid biosynthesis. Proteins placed by automatic annotation (unreviewed entries).

Sub-pathway: phenylpyruvate from prephenate
Step 1 of 1: prephenate dehydratase (EC 4.2.1.51). Genes: SAMN05421827_102272 (A0A1G7QDX1)
  prephenate + H(+) = 3-phenylpyruvate + CO2 + H2O [RHEA:21648]
